Threonine and Lysine Metabolism in Alloprevotella sp. oral taxon 473
Subsystem of Prevotella sp oral taxon 473 str F0040 (ModelSEED/AGORA2_models), a genome-scale metabolic model of Alloprevotella sp. oral taxon 473. It holds 3 reactions and 3 genes.
The model file names no subsystems; reactions are grouped by the subsystem or pathway that their identifiers have in BiGG, VMH, KEGG or MetaCyc, so a group may be only a fragment of its pathway.

1. diaminopimelate decarboxylase, EC 4.1.1.20
   meso-2,6-Diaminoheptanedioate + H+ => CO2 + L-lysine  (cytoplasm)
   Genes: HMPREF9999_RS05990

2. homoserine dehydrogenase (NADPH), EC 1.1.1.3
   L-homoserine + NADP+ <=> L-Aspartate 4-semialdehyde + H+ + NADPH  (cytoplasm)
   Genes: HMPREF9999_RS01615

3. aspartate-semialdehyde dehydrogenase, EC 1.2.1.11
   L-Aspartate 4-semialdehyde + NADP+ + phosphate <=> 4-Phospho-L-aspartate + H+ + NADPH  (cytoplasm)
   Genes: HMPREF9999_RS00425